Vesicle trafficking > exocytic trafficking > secretory vesicle trafficking > ECHIDNA-YIP trafficking complex > component YIP5
Cucumis sativus L., MapMan bin assignment (PLAZA 5.0)

Identifier: 22.5.3.2.3
Parent bin: Vesicle trafficking > exocytic trafficking > secretory vesicle trafficking > ECHIDNA-YIP trafficking complex

Genes assigned to this bin (1):
- CsaV3_1G038980
